One subsystem of Lelliottia_amnigena_S32_bc32__testmultiplegenomes_RAST_fbamodel_SEED_model (TheMEMOLab/SalmonMicrobialGenomeAtlas_SMGA), a genome-scale metabolic model of Lelliottia amnigena: 6 reactions and 29 genes.
The model file names no subsystems; reactions are grouped by the subsystem or pathway that their identifiers have in BiGG, VMH, KEGG or MetaCyc, so a group may be only a fragment of its pathway.

1. acetaldehyde:NAD+ oxidoreductase (CoA-acetylating), EC 1.2.1.10
   NAD + CoA + Acetaldehyde <=> NADH + Acetyl-CoA + H+  (cytosol_0)
   Genes: (Lelliottia_amnigena_S32_bc32__testmultiplegenomes.RAST.CDS.5241 or Lelliottia_amnigena_S32_bc32__testmultiplegenomes.RAST.CDS.449 or Lelliottia_amnigena_S32_bc32__testmultiplegenomes.RAST.CDS.5242 or Lelliottia_amnigena_S32_bc32__testmultiplegenomes.RAST.CDS.3329 or Lelliottia_amnigena_S32_bc32__testmultiplegenomes.RAST.CDS.2417) or (Lelliottia_amnigena_S32_bc32__testmultiplegenomes.RAST.CDS.5241 or Lelliottia_amnigena_S32_bc32__testmultiplegenomes.RAST.CDS.5242)

2. 2-phenylacetamide amidohydrolase, EC 3.5.1.4
   H2O + H+ + 2-Phenylacetamide <=> NH3 + PACT  (cytosol_0)
   Genes: Lelliottia_amnigena_S32_bc32__testmultiplegenomes.RAST.CDS.1194 or Lelliottia_amnigena_S32_bc32__testmultiplegenomes.RAST.CDS.1607

3. 2 Hydroxy 6 oxonona 2 4 diene 1 9 dioate succinylhydrolase, EC 3.7.1.-, 3.7.1.14
   H2O + 2-Hydroxy-6-oxonona-2,4-diene-1,9-dioate => Succinate + H+ + Oxopent-4-enoate  (cytosol_0)
   Genes: Lelliottia_amnigena_S32_bc32__testmultiplegenomes.RAST.CDS.1581

4. 2-hydroxy-6-ketononotrienedioate hydrolase, EC 3.7.1.-, 3.7.1.14
   H2O + 2-Hydroxy-6-ketononatrienedioate => H+ + Fumarate + Oxopent-4-enoate  (cytosol_0)
   Genes: Lelliottia_amnigena_S32_bc32__testmultiplegenomes.RAST.CDS.1581

5. (S)-3-hydroxyacyl-CoA:NAD+ oxidoreductase, EC 1.1.1.157, 1.1.1.35
   NAD + 4 H+ + (3S)-3-Hydroxyadipyl-CoA <=> NADH + 3-Oxoadipyl-CoA  (cytosol_0)
   Genes: Lelliottia_amnigena_S32_bc32__testmultiplegenomes.RAST.CDS.4414 or Lelliottia_amnigena_S32_bc32__testmultiplegenomes.RAST.CDS.4413 or Lelliottia_amnigena_S32_bc32__testmultiplegenomes.RAST.CDS.2909 or Lelliottia_amnigena_S32_bc32__testmultiplegenomes.RAST.CDS.2912 or Lelliottia_amnigena_S32_bc32__testmultiplegenomes.RAST.CDS.2911 or Lelliottia_amnigena_S32_bc32__testmultiplegenomes.RAST.CDS.2908 or Lelliottia_amnigena_S32_bc32__testmultiplegenomes.RAST.CDS.4415 or Lelliottia_amnigena_S32_bc32__testmultiplegenomes.RAST.CDS.2910

6. L-Phenylalanine:2-oxoglutarate aminotransferase, EC 2.6.1.1, 2.6.1.5, 2.6.1.57
   2-Oxoglutarate + L-Phenylalanine <=> L-Glutamate + Phenylpyruvate  (cytosol_0)
   Genes: (Lelliottia_amnigena_S32_bc32__testmultiplegenomes.RAST.CDS.2249 or Lelliottia_amnigena_S32_bc32__testmultiplegenomes.RAST.CDS.2250) or Lelliottia_amnigena_S32_bc32__testmultiplegenomes.RAST.CDS.4760 or (Lelliottia_amnigena_S32_bc32__testmultiplegenomes.RAST.CDS.5831 or Lelliottia_amnigena_S32_bc32__testmultiplegenomes.RAST.CDS.1272 or Lelliottia_amnigena_S32_bc32__testmultiplegenomes.RAST.CDS.5830 or Lelliottia_amnigena_S32_bc32__testmultiplegenomes.RAST.CDS.5832 or Lelliottia_amnigena_S32_bc32__testmultiplegenomes.RAST.CDS.1438 or Lelliottia_amnigena_S32_bc32__testmultiplegenomes.RAST.CDS.1450 or Lelliottia_amnigena_S32_bc32__testmultiplegenomes.RAST.CDS.864 or Lelliottia_amnigena_S32_bc32__testmultiplegenomes.RAST.CDS.863 or Lelliottia_amnigena_S32_bc32__testmultiplegenomes.RAST.CDS.1271 or Lelliottia_amnigena_S32_bc32__testmultiplegenomes.RAST.CDS.1931)

Subsystem: Phenylalanine metabolism